mRNA 3'-end processing

Organism: Saccharomyces cerevisiae
Source: Reactome R-SCE-72187; GO: mRNA 3'-end processing (GO:0031124)

Inferred computationally, by protein orthology, from the curated human pathway; names of forms and residue numbers follow that pathway's proteins.

Parent pathway: Processing of Capped Intron-Containing Pre-mRNA
Child pathways:
- mRNA Polyadenylation

Evidence (PubMed): 11909521, 10371034, 10357856, 2408761

Participating genes (sub-pathways included) (2): CLP1, PCF11